One subsystem of Path2Models BMID000000140938, a genome-scale metabolic model of Paramecium tetraurelia strain d4-2: 25 reactions and 66 genes.
The model assigns no subsystems; reactions are grouped by the KEGG pathway of their KEGG reaction, so a group may be only a fragment of its pathway. Arrows are two-way because the pipeline did not curate directions.

1. oxalosuccinate carboxy-lyase (2-oxoglutarate-forming), EC 1.1.1.41, 1.1.1.42, 4.1.1.-
   H(+) + oxalatosuccinate(3-) <=> CO(2) + 2-oxoglutarate  (intracellular)
   Genes: GSPATT00005218001 or GSPATT00009194001 or GSPATT00020509001 or GSPATT00022820001 or GSPATT00027349001 or GSPATT00029781001 or GSPATT00012691001 or GSPATT00013309001 or GSPATT00017313001 or GSPATT00023050001 or GSPATT00025896001

2. R00621, EC 1.2.4.2
   2 H(+) + 2-oxoglutarate + Thiamine diphosphate <=> CO(2) + 3-Carboxy-1-hydroxypropyl-ThPP  (intracellular)
   Genes: GSPATT00002118001 or GSPATT00004489001 or GSPATT00006583001 or GSPATT00022253001 or PTMB.81 [PTMB_81]

3. R03316, EC 1.2.4.2
   [Dihydrolipoyllysine-residue succinyltransferase] S-succinyldihydrolipoyllysine + Thiamine diphosphate <=> 3-Carboxy-1-hydroxypropyl-ThPP + Enzyme N6-(lipoyl)lysine  (intracellular)
   Genes: GSPATT00002118001 or GSPATT00004489001 or GSPATT00006583001 or GSPATT00022253001 or PTMB.81 [PTMB_81]

4. R03270, EC 1.2.4.1
   H(+) + [Dihydrolipoyllysine-residue acetyltransferase] S-acetyldihydrolipoyllysine + Thiamine diphosphate <=> 2-Hydroxyethyl-ThPP + Enzyme N6-(lipoyl)lysine  (intracellular)
   Genes: GSPATT00017277001 or GSPATT00019432001 or GSPATT00030398001 or GSPATT00032874001 or GSPATT00036529001 or GSPATT00002613001 or GSPATT00023246001 or GSPATT00025706001

5. pyruvate:thiamin diphosphate acetaldehydetransferase (decarboxylating), EC 1.2.4.1, 2.2.1.6, 4.1.1.1
   H(+) + H(+) + pyruvate + Thiamine diphosphate <=> CO(2) + 2-Hydroxyethyl-ThPP  (intracellular)
   Genes: GSPATT00017277001 or GSPATT00019432001 or GSPATT00030398001 or GSPATT00032874001 or GSPATT00036529001 or GSPATT00002613001 or GSPATT00023246001 or GSPATT00025706001

6. ATP:oxaloacetate carboxy-lyase (transphosphorylating;phosphoenolpyruvate-forming), EC 4.1.1.49
   CO(2) + ADP + phosphoenolpyruvate <=> ATP + oxaloacetate  (intracellular)
   Genes: GSPATT00013074001 or GSPATT00015084001 or GSPATT00015873001 or GSPATT00031820001

7. acetyl-CoA:oxaloacetate C-acetyltransferase (thioester-hydrolysing), EC 2.3.3.1, 2.3.3.3, 4.1.3.7
   H2O + acetyl-CoA(4-) + oxaloacetate <=> H(+) + CoA + citrate  (intracellular)
   Genes: GSPATT00000266001 or GSPATT00003286001 or GSPATT00003586001 or GSPATT00005849001 or GSPATT00020115001 or GSPATT00023720001 or GSPATT00035624001 or GSPATT00036672001 or PTMB.249 [PTMB_249]

8. citrate hydro-lyase (cis-aconitate-forming), EC 4.2.1.3, 4.2.1.4
   H2O + cis-aconitate(3-) <=> citrate  (intracellular)
   Genes: GSPATT00018656001 or GSPATT00027462001

9. acetyl-CoA:oxaloacetate C-acetyltransferase [(pro-S)-carboxymethyl-forming, ADP-phosphorylating], EC 2.3.3.8, 4.1.3.6
   CoA + citrate + ATP <=> acetyl-CoA(4-) + oxaloacetate + ADP + phosphate  (intracellular)
   Genes: GSPATT00000266001 or GSPATT00003286001 or GSPATT00003586001 or GSPATT00005849001 or GSPATT00020115001 or GSPATT00023720001 or GSPATT00035624001 or GSPATT00036672001 or PTMB.249 [PTMB_249]

10. acetyl-CoA:enzyme N6-(dihydrolipoyl)lysine S-acetyltransferase, EC 2.3.1.12
   dihydrolipoylprotein + acetyl-CoA(4-) <=> CoA + [Dihydrolipoyllysine-residue acetyltransferase] S-acetyldihydrolipoyllysine  (intracellular)
   Genes: GSPATT00002613001 or GSPATT00017277001 or GSPATT00019432001 or GSPATT00023246001 or GSPATT00025706001 or GSPATT00030398001 or GSPATT00032874001 or GSPATT00036529001

11. pyruvate:ferredoxin 2-oxidoreductase (CoA-acetylating), EC 1.2.7.-, 1.2.7.1
   H(+) + CO(2) + reduced ferredoxin + acetyl-CoA(4-) <=> CoA + oxidized ferredoxin + pyruvate  (intracellular)
   Genes: GSPATT00002613001 or GSPATT00017277001 or GSPATT00019432001 or GSPATT00023246001 or GSPATT00025706001 or GSPATT00030398001 or GSPATT00032874001 or GSPATT00036529001

12. 2-oxoglutarate:ferredoxin oxidoreductase (decarboxylating), EC 1.2.7.3
   2 H(+) + CO(2) + 2 reduced ferredoxin + succinyl-CoA(5-) <=> CoA + 2 oxidized ferredoxin + 2-oxoglutarate  (intracellular)
   Genes: GSPATT00002118001 or GSPATT00004489001 or GSPATT00006583001 or GSPATT00019551001 or GSPATT00022253001 or GSPATT00023246001 or GSPATT00025706001 or PTMB.81 [PTMB_81]

13. Isocitrate:NAD+ oxidoreductase (decarboxylating), EC 1.1.1.286, 1.1.1.41
   NAD(+) + isocitrate(3-) <=> NADH(2-) + CO(2) + 2-oxoglutarate  (intracellular)
   Genes: GSPATT00012691001 or GSPATT00013309001 or GSPATT00017313001 or GSPATT00023050001 or GSPATT00025896001 or GSPATT00005218001 or GSPATT00009194001 or GSPATT00020509001 or GSPATT00022820001 or GSPATT00027349001 or GSPATT00029781001

14. GTP:oxaloacetate carboxy-lyase (adding GTP;phosphoenolpyruvate-forming), EC 4.1.1.32
   H(+) + oxaloacetate + GTP <=> CO(2) + GDP(2-) + phosphoenolpyruvate  (intracellular)
   Genes: GSPATT00013074001 or GSPATT00015084001 or GSPATT00015873001 or GSPATT00031820001

15. ITP:oxaloacetate carboxy-lyase (adding ITP; phosphoenolpyruvate-forming), EC 4.1.1.32, 4.1.1.49
   H(+) + CO(2) + phosphoenolpyruvate + IDP <=> ITP(3-) + oxaloacetate  (intracellular)
   Genes: GSPATT00013074001 or GSPATT00015084001 or GSPATT00015873001 or GSPATT00031820001

16. Succinate:CoA ligase (IDP-forming), EC 6.2.1.4
   H(+) + phosphate + IDP + succinyl-CoA(5-) <=> CoA + succinate(2-) + ITP(3-)  (intracellular)
   Genes: GSPATT00001403001 or GSPATT00001822001 or GSPATT00004885001 or GSPATT00009157001 or GSPATT00014000001 or GSPATT00017703001 or GSPATT00025345001 or GSPATT00027937001 or GSPATT00031530001

17. Succinate:CoA ligase (ADP-forming), EC 6.2.1.4, 6.2.1.5
   ADP + phosphate + succinyl-CoA(5-) <=> CoA + succinate(2-) + ATP  (intracellular)
   Genes: GSPATT00001403001 or GSPATT00001822001 or GSPATT00004885001 or GSPATT00009157001 or GSPATT00014000001 or GSPATT00017703001 or GSPATT00025345001 or GSPATT00027937001 or GSPATT00031530001

18. Succinate:CoA ligase (GDP-forming), EC 6.2.1.4
   H(+) + CoA + succinate(2-) + GTP <=> GDP(2-) + phosphate + succinyl-CoA(5-)  (intracellular)
   Genes: GSPATT00001403001 or GSPATT00001822001 or GSPATT00004885001 or GSPATT00009157001 or GSPATT00014000001 or GSPATT00017703001 or GSPATT00025345001 or GSPATT00027937001 or GSPATT00031530001

19. succinyl-CoA:enzyme N6-(dihydrolipoyl)lysine S-succinyltransferase, EC 2.3.1.61
   dihydrolipoylprotein + succinyl-CoA(5-) <=> CoA + [Dihydrolipoyllysine-residue succinyltransferase] S-succinyldihydrolipoyllysine  (intracellular)
   Genes: GSPATT00019551001 or GSPATT00002118001 or GSPATT00004489001 or GSPATT00006583001 or GSPATT00022253001 or GSPATT00023246001 or GSPATT00025706001 or PTMB.81 [PTMB_81]

20. Succinate:ubiquinone oxidoreductase, EC 1.3.5.1
   succinate(2-) + Ubiquinone <=> Ubiquinol + fumarate(2-)  (intracellular)
   Genes: GSPATT00008605001 or GSPATT00018337001 or GSPATT00032079001 or GSPATT00035998001 or PTMB.181 [PTMB_181]

21. (S)-malate hydro-lyase (fumarate-forming), EC 4.2.1.2
   H2O + fumarate(2-) <=> (S)-malate  (intracellular)
   Genes: GSPATT00011064001

22. (S)-malate:NAD+ oxidoreductase, EC 1.1.1.299, 1.1.1.37, 1.1.1.38
   H(+) + NADH(2-) + oxaloacetate <=> NAD(+) + (S)-malate  (intracellular)
   Genes: GSPATT00014396001 or GSPATT00028542001 or GSPATT00033909001 or GSPATT00036328001

23. enzyme N6-(dihydrolipoyl)lysine:NAD+ oxidoreductase, EC 1.8.1.4
   H(+) + NADH(2-) + Enzyme N6-(lipoyl)lysine <=> dihydrolipoylprotein + NAD(+)  (intracellular)
   Genes: GSPATT00023246001 or GSPATT00025706001 or GSPATT00002118001 or GSPATT00004489001 or GSPATT00006583001 or GSPATT00019551001 or GSPATT00022253001 or PTMB.81 [PTMB_81] or GSPATT00012197001 or GSPATT00012505001 or GSPATT00012833001 or GSPATT00014995001 or GSPATT00015615001 or GSPATT00031734001 or GSPATT00038697001 or GSPATT00002613001 or GSPATT00017277001 or GSPATT00019432001 or GSPATT00030398001 or GSPATT00032874001 or GSPATT00036529001

24. Isocitrate:NADP+ oxidoreductase, EC 1.1.1.42
   H(+) + oxalatosuccinate(3-) + NADPH <=> NADP(+) + isocitrate(3-)  (intracellular)
   Genes: GSPATT00005218001 or GSPATT00009194001 or GSPATT00020509001 or GSPATT00022820001 or GSPATT00027349001 or GSPATT00029781001 or GSPATT00012691001 or GSPATT00013309001 or GSPATT00017313001 or GSPATT00023050001 or GSPATT00025896001

25. isocitrate hydro-lyase (cis-aconitate-forming), EC 4.2.1.3
   H2O + cis-aconitate(3-) <=> isocitrate(3-)  (intracellular)
   Genes: GSPATT00018656001 or GSPATT00027462001

Genes: GSPATT00017277001, GSPATT00019432001, GSPATT00030398001, GSPATT00032874001, GSPATT00036529001, GSPATT00002613001, GSPATT00023246001, GSPATT00025706001, GSPATT00002118001, GSPATT00004489001, GSPATT00006583001, GSPATT00019551001, GSPATT00022253001, PTMB.81, GSPATT00012197001, GSPATT00012505001, GSPATT00012833001, GSPATT00014995001, GSPATT00015615001, GSPATT00031734001, GSPATT00038697001, GSPATT00013074001, GSPATT00015084001, GSPATT00015873001, GSPATT00031820001, GSPATT00001403001, GSPATT00001822001, GSPATT00004885001, GSPATT00009157001, GSPATT00014000001, GSPATT00017703001, GSPATT00025345001, GSPATT00027937001, GSPATT00031530001, GSPATT00005218001, GSPATT00009194001, GSPATT00020509001, GSPATT00022820001, GSPATT00027349001, GSPATT00029781001, GSPATT00012691001, GSPATT00013309001, GSPATT00017313001, GSPATT00023050001, GSPATT00025896001, GSPATT00008605001, GSPATT00018337001, GSPATT00032079001, GSPATT00035998001, PTMB.181, GSPATT00011064001, GSPATT00018656001, GSPATT00027462001, GSPATT00000266001, GSPATT00003286001, GSPATT00003586001, GSPATT00005849001, GSPATT00020115001, GSPATT00023720001, GSPATT00035624001, GSPATT00036672001, PTMB.249, GSPATT00014396001, GSPATT00028542001, GSPATT00033909001, GSPATT00036328001

Subsystem: Citrate cycle (TCA cycle)